A KEGG organism pathway
Organism: Tarenaya hassleriana (spider flower) (Eukaryotes > Plants > Eudicots > Caper family)
The steps and any description are KEGG's general ones. This genome's genes are matched to them by orthology.

Reaction sequence 1:
1. GTP => 2,5-Diamino-6-(5-phospho-D-ribosylamino)pyrimidin-4(3H)-one. GTP + 4 H2O <=> Formate + 2,5-Diamino-6-(5-phospho-D-ribosylamino)pyrimidin-4(3H)-one + 2 Orthophosphate (R00425, EC 3.5.4.25). Catalysed by 3,4-dihydroxy 2-butanone 4-phosphate synthase / GTP cyclohydrolase II: 104810798, 104807677, 104818446.
2. 2,5-Diamino-6-(5-phospho-D-ribosylamino)pyrimidin-4(3H)-one => 5-Amino-6-(5'-phosphoribosylamino)uracil. 2,5-Diamino-6-(5-phospho-D-ribosylamino)pyrimidin-4(3H)-one + H2O <=> 5-Amino-6-(5'-phosphoribosylamino)uracil + Ammonia (R03459, EC 3.5.4.26). Catalysed by diaminohydroxyphosphoribosylaminopyrimidine deaminase / 5-amino-6-(5-phosphoribosylamino)uracil reductase: 104801872, 104812937.
3. 5-Amino-6-(5'-phosphoribosylamino)uracil => 5-Amino-6-(5'-phospho-D-ribitylamino)uracil. 5-Amino-6-(5'-phospho-D-ribitylamino)uracil + NADP+ <=> 5-Amino-6-(5'-phosphoribosylamino)uracil + NADPH + H+ (R03458, EC 1.1.1.193). Catalysed by diaminohydroxyphosphoribosylaminopyrimidine deaminase / 5-amino-6-(5-phosphoribosylamino)uracil reductase: 104801872, 104812937.
4. 5-Amino-6-(5'-phospho-D-ribitylamino)uracil => 5-Amino-6-(1-D-ribitylamino)uracil. 5-Amino-6-(5'-phospho-D-ribitylamino)uracil + H2O <=> 5-Amino-6-(1-D-ribitylamino)uracil + Orthophosphate (R07280, EC 3.1.3.104). Catalysed by FMN hydrolase / 5-amino-6-(5-phospho-D-ribitylamino)uracil phosphatase: 104813550; 5-amino-6-(5-phospho-D-ribitylamino)uracil phosphatase: 104814486, 104806390.
5. New starting compound: D-Ribulose 5-phosphate => L-3,4-Dihydroxybutan-2-one 4-phosphate. D-Ribulose 5-phosphate <=> L-3,4-Dihydroxybutan-2-one 4-phosphate + Formate (R07281, EC 4.1.99.12). Catalysed by 3,4-dihydroxy 2-butanone 4-phosphate synthase / GTP cyclohydrolase II: 104810798, 104807677, 104818446.
6. 5-Amino-6-(1-D-ribitylamino)uracil + L-3,4-Dihydroxybutan-2-one 4-phosphate => 6,7-Dimethyl-8-(D-ribityl)lumazine. 5-Amino-6-(1-D-ribitylamino)uracil + L-3,4-Dihydroxybutan-2-one 4-phosphate <=> 6,7-Dimethyl-8-(D-ribityl)lumazine + 2 H2O + Orthophosphate (R04457, EC 2.5.1.78). Catalysed by 6,7-dimethyl-8-ribityllumazine synthase: 104802349, 104804375.
7. 6,7-Dimethyl-8-(D-ribityl)lumazine => Riboflavin. 2 6,7-Dimethyl-8-(D-ribityl)lumazine <=> Riboflavin + 5-Amino-6-(1-D-ribitylamino)uracil (R00066, EC 2.5.1.9). Catalysed by riboflavin synthase: 104824701.
8. Riboflavin => FMN. ATP + Riboflavin <=> ADP + FMN (R00549, EC 2.7.1.26). Catalysed by riboflavin kinase / FMN hydrolase: 104812699.
9. FMN => FAD. ATP + FMN <=> Diphosphate + FAD (R00161, EC 2.7.7.2). Catalysed by FAD synthetase: 104800739, 104818378.

Further reactions:
FMN => Riboflavin. FMN + H2O <=> Riboflavin + Orthophosphate (R00548, EC 3.1.3.102, 3.1.3.2). Catalysed by tartrate-resistant acid phosphatase type 5: 104809823, 104821907, 104805098, 104823540, 104823531; FMN hydrolase / 5-amino-6-(5-phospho-D-ribitylamino)uracil phosphatase: 104813550; riboflavin kinase / FMN hydrolase: 104812699.
FAD => FMN. FAD + H2O <=> AMP + FMN (R00160, EC 3.6.1.18, 3.6.1.9). Catalysed by ectonucleotide pyrophosphatase/phosphodiesterase family member 1/3: 104814614; ADP-ribose/FAD diphosphatase: 104802583, 104824477.
Prenol => Dimethylallyl phosphate. Prenol + ATP <=> Dimethylallyl phosphate + ADP (R12897, EC 2.7.1.-). Catalysed by hydroxyethylthiazole kinase: 104808732.

Name of this pathway: Riboflavin metabolism - Tarenaya hassleriana (spider flower)
KEGG pathway thj00740
Class: Metabolism > Metabolism of cofactors and vitamins

Modules complete in this genome:
Riboflavin biosynthesis, plants and bacteria, GTP => riboflavin/FMN/FAD (M00125)
